# Escherichia coli NCTC11121

Carbohydrate-active enzymes of this genome, by CAZy family (locus or protein name [GenBank protein]).
Taxonomy ID: 562
Lineage: cellular organisms; Bacteria; Pseudomonadati; Pseudomonadota; Gammaproteobacteria; Enterobacterales; Enterobacteriaceae; Escherichia
Glycoside Hydrolases (GH) in 42 proteins; GlycosylTransferases (GT) in 42 proteins; Carbohydrate Esterases (CE) in 6 proteins; Carbohydrate-Binding Modules (CBM) in 9 proteins

GH1
  NCTC11121_01056 (AscB) [VEC37912.1]
  NCTC11121_00877 (BglA) [VEC37742.1]
GH2
  NCTC11121_03584 (LacZ) [VEC40618.1]
  NCTC11121_02261 (UidA) [VEC39353.1]
  NCTC11121_00711 (EbgA) [VEC37584.1]
GH3
  NCTC11121_02753 (NagZ) [VEC39823.1]
  NCTC11121_01694 (BglX) [VEC38816.1]
GH4
  NCTC11121_02109 (CelF) [VEC39208.1]
  NCTC11121_00022 (YsdC) (fragment) [VEC36923.1]
  NCTC11121_00021 (AglB) (fragment) [VEC36922.1]
GH8
  NCTC11121_00199 (YhjM) [VEC37093.1]
GH13
  NCTC11121_04108 (TreC) [VEC41114.1]
  NCTC11121_00152 (MalS) [VEC37050.1]
  NCTC11121_01903 (AmyA) [VEC39010.1]
GH23
  NCTC11121_00817 (MltC) [VEC37684.1]
  NCTC11121_03971 (SlT) [VEC40984.1]
  NCTC11121_01219 (MltF) [VEC38059.1]
  NCTC11121_02687 (EmtA) [VEC39758.1]
GH23+CBM50+CBM50
  NCTC11121_03743 (MltD) [VEC40772.1]
GH24
  NCTC11121_03174 [VEC40231.1]
  NCTC11121_03036 [VEC40095.1]
GH25
  NCTC11121_01731 (YegX) [VEC38851.1]
GH31
  NCTC11121_00051 (YicI) [VEC36950.1]
GH32
  NCTC11121_00806 (ScrB) [VEC37674.1]
GH37
  NCTC11121_02683 (TreA) [VEC39754.1]
  NCTC11121_00211 (TreF) [VEC37105.1]
GH38
  NCTC11121_03235 (MngB) [VEC40285.1]
GH63
  NCTC11121_00707 (YgjK) [VEC37580.1]
GH73
  NCTC11121_02779 (FlgJ) [VEC39847.1]
GH77
  NCTC11121_00351 (MalQ) [VEC37243.1]
GH102
  NCTC11121_00956 (MltA) [VEC37815.1]
GH103
  NCTC11121_01071 (MltB) [VEC37927.1]
GH104
  NCTC11121_01448 [VEC38383.1]
GH186
  NCTC11121_02810 (MdoG) [VEC39878.1]
  NCTC11121_02479 (MdoD) [VEC39565.1]
GHnc
  NCTC11121_00153 (BaX) [VEC37051.1]
  NCTC11121_02763 (YceG) [VEC39833.1]
GT2
  NCTC11121_01569 (YfbF) [VEC38615.1]
  NCTC11121_03569 (IcaA) [VEC40603.1]
  NCTC11121_01802 (SpsA) [VEC38917.1]
  NCTC11121_02834 (PgaC) [VEC39901.1]
  NCTC11121_01799 (KfoC) [VEC38914.1]
  NCTC11121_02809 (ModH) [VEC39877.1]
  NCTC11121_00105 (Hyad_1) [VEC37003.1]
  NCTC11121_00197 (Bcsa_2) (fragment) [VEC37091.1]
  NCTC11121_01781 (WcaE) [VEC38897.1]
  NCTC11121_01777 (WcaA) [VEC38893.1]
  NCTC11121_01474 (YfdH) [VEC38426.1]
GT4
  NCTC11121_00092 (RfaG) [VEC36990.1]
  NCTC11121_00097 (RfaK) [VEC36995.1]
  NCTC11121_01792 (WcaL) [VEC38908.1]
  NCTC11121_01786 (WcaI) [VEC38902.1]
GT5
  NCTC11121_00335 (GlgA) [VEC37227.1]
GT8
  NCTC11121_00096 (RfaJ) [VEC36994.1]
  NCTC11121_00094 (RfaI) [VEC36992.1]
GT9
  NCTC11121_00099 (RfaC) [VEC36997.1]
  NCTC11121_00091 (WaaQ) [VEC36989.1]
  NCTC11121_02144 (WaaU) [VEC39242.1]
  NCTC11121_00100 (RfaF) [VEC36998.1]
GT14
  NCTC11121_01801 [VEC38916.1]
GT19
  NCTC11121_03774 (LpxB) [VEC40796.1]
GT20
  NCTC11121_01937 (OtsA) [VEC39041.1]
GT26
  NCTC11121_04513 (RffM) [VEC41474.1]
GT28
  NCTC11121_03869 (MurG) [VEC40888.1]
GT30
  NCTC11121_00089 (KdtA) [VEC36988.1]
GT35
  NCTC11121_00350 (Malp_2) (fragment) [VEC37242.1]
  NCTC11121_00336 (GlgP) [VEC37228.1]
  NCTC11121_00349 (Malp_1) (fragment) [VEC37241.1]
GT51
  NCTC11121_03808 (MrcB) [VEC40829.1]
  NCTC11121_01264 (PbpC) [VEC38109.1]
  NCTC11121_00567 (MtgA) [VEC37448.1]
  NCTC11121_00372 (MrcA) [VEC37264.1]
GT56
  NCTC11121_04515 (RffT) [VEC41476.1]
GT83
  NCTC11121_01566 (ArnT) [VEC38609.1]
GT119
  NCTC11121_03325 (MrdB) [VEC40367.1]
  NCTC11121_03870 (FtsW) [VEC40889.1]
GT120
  NCTC11121_04514 (WecF) [VEC41475.1]
GT121
  NCTC11121_00098 (RfaL) [VEC36996.1]
GTnc
  NCTC11121_01779 (WcaC) [VEC38895.1]
CE4+GH153
  NCTC11121_02833 (PgaB) [VEC39900.1]
CE8
  NCTC11121_03193 (YbhC) [VEC40250.1]
CE9
  NCTC11121_03287 (NagA) [VEC40337.1]
  NCTC11121_00643 (AgaA) [VEC37518.1]
CE11
  NCTC11121_03863 (LpxC) [VEC40882.1]
CEnc
  NCTC11121_04049 (YjhS) [VEC41059.1]
CBM5+CBM5+CBM5+CBM5+CBM5+GH18
  NCTC11121_00430 (ChiA) [VEC37322.1]
CBM34+GH13
  NCTC11121_03534 (MalZ) [VEC40568.1]
CBM48+GH13
  NCTC11121_00333 (GlgX) [VEC37225.1]
  NCTC11121_00332 (GlgB) [VEC37224.1]
CBM50
  NCTC11121_01108 (YgaU) [VEC37957.1]
  NCTC11121_00913 (YgeR) [VEC37778.1]
  NCTC11121_01978 (Lytm_2) [VEC39081.1]
  NCTC11121_01026 (NlpD) [VEC37882.1]